L-methionine biosynthesis via de novo pathway in Liquorilactobacillus aquaticus DSM 21051

Class: Amino-acid biosynthesis. Proteins placed by automatic annotation (unreviewed entries).

Sub-pathway: L-homoserine from L-aspartate
Step 1 of 3: aspartate kinase (EC 2.7.2.4). Genes: FC19_GL000838 (A0A0R2CXZ7), FC19_GL000180 (A0A0R2CZ66)
  L-aspartate + ATP = 4-phospho-L-aspartate + ADP [RHEA:23776]
Step 2 of 3: aspartate-semialdehyde dehydrogenase (EC 1.2.1.11). Genes: asd (FC19_GL000789, A0A0R2CX50)
  L-aspartate 4-semialdehyde + phosphate + NADP(+) = 4-phospho-L-aspartate + NADPH + H(+) [RHEA:24284]
Step 3 of 3: homoserine dehydrogenase (EC 1.1.1.3). Genes: FC19_GL000431 (A0A0R2CYJ9)
  L-homoserine + NADP(+) = L-aspartate 4-semialdehyde + NADPH + H(+) [RHEA:15761]

Sub-pathway: L-methionine from L-homocysteine (MetE route)
Step 1 of 1: 5-methyltetrahydropteroyltriglutamate--homocysteine S-methyltransferase (EC 2.1.1.14). Genes: metE (FC19_GL001637, A0A0R2D0V4)
  5-methyltetrahydropteroyltri-L-glutamate + L-homocysteine = tetrahydropteroyltri-L-glutamate + L-methionine [RHEA:21196]

Sub-pathway: O-acetyl-L-homoserine from L-homoserine
Step 1 of 1: homoserine O-acetyltransferase (EC 2.3.1.31). Genes: metAA (FC19_GL002094, A0A0R2D0X7)
  L-homoserine + acetyl-CoA = O-acetyl-L-homoserine + CoA [RHEA:13701]
